Acetyl-CoA biosynthesis in Hornefia porci

Class: Metabolic intermediate biosynthesis. Proteins placed by automatic annotation (unreviewed entries).

Sub-pathway: acetyl-CoA from acetate
Step 1 of 2: acetate kinase (EC 2.7.2.1). Genes: ackA (BHK98_01650, A0A1Q9JFI0)
  acetate + ATP = acetyl phosphate + ADP [RHEA:11352]
